Biotin biosynthesis in Blastopirellula retiformator

Class: Cofactor biosynthesis. Proteins placed by automatic annotation (unreviewed entries).

Sub-pathway: 7,8-diaminononanoate from 8-amino-7-oxononanoate (SAM route)
Step 1 of 1: adenosylmethionine--8-amino-7-oxononanoate transaminase (EC 2.6.1.62). Genes: bioK (Enr8_35760, A0A5C5V1P1)
  (8S)-8-amino-7-oxononanoate + S-adenosyl-L-methionine = S-adenosyl-4-methylsulfanyl-2-oxobutanoate + (7R,8S)-7,8-diammoniononanoate [RHEA:16861]

Sub-pathway: biotin from 7,8-diaminononanoate
Step 1 of 2: dethiobiotin synthase (EC 6.3.3.3). Genes: bioD1 (Enr8_24560, A0A5C5V2P1)
  (7R,8S)-7,8-diammoniononanoate + CO2 + ATP = (4R,5S)-dethiobiotin + ADP + phosphate + 3 H(+) [RHEA:15805]
  (7R,8S)-8-amino-7-(carboxyamino)nonanoate + ATP = (4R,5S)-dethiobiotin + ADP + phosphate + H(+) [RHEA:63684]
Step 2 of 2: biotin synthase (EC 2.8.1.6). Genes: bioB (Enr8_33770, A0A5C5UYM4)
  (4R,5S)-dethiobiotin + (sulfur carrier)-SH + 2 reduced [2Fe-2S]-[ferredoxin] + 2 S-adenosyl-L-methionine = (sulfur carrier)-H + biotin + 2 5'-deoxyadenosine + 2 L-methionine + 2 oxidized [2Fe-2S]-[ferredoxin] [RHEA:22060]

Not placed at a step:
Member: 8-amino-7-oxononanoate synthase (EC 2.3.1.47). Genes: bioF (Enr8_28990, A0A5C5V526)
  6-carboxyhexanoyl-[ACP] + L-alanine + H(+) = (8S)-8-amino-7-oxononanoate + holo-[ACP] + CO2 [RHEA:42288]
